Organism: Meleagris gallopavo. Proteins placed by automatic annotation (unreviewed entries).

Sub-pathway: myo-inositol from D-glucose 6-phosphate
Step 2 of 2: inositol-phosphate phosphatase (EC 3.1.3.25). Genes: IMPA2 (G1N9L6)
  a myo-inositol phosphate + H2O = myo-inositol + phosphate [RHEA:24056]
Step 2 of 2: inositol-phosphate phosphatase (EC 3.1.3.25); D-galactose 1-phosphate phosphatase (EC 3.1.3.94). Genes: IMPA1 (G1NGK8)
  a myo-inositol phosphate + H2O = myo-inositol + phosphate [RHEA:24056]
  1D-myo-inositol 4-phosphate + H2O = myo-inositol + phosphate [RHEA:30735]
  alpha-D-galactose 1-phosphate + H2O = D-galactose + phosphate [RHEA:29315]
  1D-myo-inositol 5-phosphate + H2O = myo-inositol + phosphate [RHEA:44156]
  1D-myo-inositol 3-phosphate + H2O = myo-inositol + phosphate [RHEA:30739]
  adenosine 2'-phosphate + H2O = adenosine + phosphate [RHEA:37343]
  1D-myo-inositol 1-phosphate + H2O = myo-inositol + phosphate [RHEA:27670]
  alpha-D-glucose 1-phosphate + H2O = D-glucose + phosphate [RHEA:19933]
  glycerol 2-phosphate + H2O = glycerol + phosphate [RHEA:13105]
  1D-myo-inositol 6-phosphate + H2O = myo-inositol + phosphate [RHEA:44160]
  1D-myo-inositol 2-phosphate + H2O = myo-inositol + phosphate [RHEA:44152]
  D-glucose 6-phosphate + H2O = D-glucose + phosphate [RHEA:16689]
  scyllo-inositol 1-phosphate + H2O = scyllo-inositol + phosphate [RHEA:82131]
  beta-D-fructose 1-phosphate + H2O = D-fructose + phosphate [RHEA:35603]

Pathway: myo-inositol biosynthesis (polyol metabolism) in Meleagris gallopavo.
